Inhibitors of metabolism in melanoma therapy
Sus scrofa pathway, WikiPathways WP5609
This pathway was inferred from Homo sapiens pathway WP5609.gpml (WP5609_r142302) with a 89.0% conversion rate.
Classified as: gluconeogenesis pathway; citric acid cycle pathway; glycolysis/gluconeogenesis pathway; melanoma pathway; glycolysis pathway; altered metabolic pathway

Key metabolic pathways in melanoma, glycolytic pathway, TCA cycle, glutamine metabolism, and oxidative phosphorylation, with potential therapeutic targets and inhibitors. Inhibitors targeting critical metabolic nodes are outlined in teal. 

This pathway is based on Figure 1 in Shen et al.

How the pathway is wired (the order is not curated; it follows the arrows of the diagram):
1. Glucose is linked to Glucose (inhibited by 2-Deoxy-D-glucose; stimulated by SLC2A1)
2. Glucose => Glucose-6P
3. Glucose-6P + NADP => PGLS + NADPH (catalysed by G6PD)
4. Glucose-6P => Fructose 6P (dashed line)
5. Fructose 6P => Fructose 1,6-bisphosphate (catalysed by PFKFB2)
6. Fructose 1,6-bisphosphate => P-enolpyruvate (dashed line)
7. P-enolpyruvate => Pyruvate (catalysed by (PKM1, PKM2, PKLR))
8. Pyruvate is linked to Pyruvate
9. Pyruvate => Acetyl-CoA (catalysed by PDHA1:DLAT:DLD complex)
10. Acetyl-CoA -> Citric acid
11. Citric acid -> Isocitric acid
12. Isocitric acid -> alpha-Ketoglutaric acid
13. alpha-Ketoglutaric acid -> succinyl-CoA
14. succinyl-CoA -> Succinate
15. Succinate -> Fumarate
16. Fumarate -> Malate
17. Malate -> Oxaloacetate
18. Oxaloacetate -> Acetyl-CoA
19. (BRAF, RAF1, ARAF) -> (MAP2K1, MAP2K2)
20. (BRAF, RAF1, ARAF) -| MITF
21. (MAP2K1, MAP2K2) -> (MAPK1, MAPK3)
22. (MAPK1, MAPK3) -> (RPS6KA3, RPS6KA2, RPS6KA1)
23. (RPS6KA3, RPS6KA2, RPS6KA1) -> PFKFB2
24. MITF -> PPARGC1A
25. (AZD8055, AZD2014) -| MTOR:RPTOR:MLST8 complex
26. MTOR:RPTOR:MLST8 complex -> PPARGC1A
27. (SR-18292, XCT790) -| PPARGC1A
28. 2-AAPA -| GSR
29. MTyr-OANPs -> L-Tyrosine
30. L-Tyrosine => L-DOPA
31. L-DOPA => Indole-5,6-quinone
32. Indole-5,6-quinone -| (PKM1, PKM2, PKLR)
33. (DET, DETD-35) catalyses GPX4
34. L-OOH => L-OH (catalysed by GPX4)
35. AZD3965 -| SLC16A1 (LOC100156854)
36. DCA -| PDK
37. PDK -> PDHA1:DLAT:DLD complex
38. NAM => NMN (catalysed by NAMPT)
39. NAM => NAD
40. NMN => NAD
41. Etomoxir -| CPT1A
42. (FK866, GMKX1778) -| NAMPT
43. Acetate => Acetyl-CoA (catalysed by ACSS1)
44. FA-CoA => Acetyl-CoA (catalysed by CPT1A)
45. Gamitrinib -| TRAP1
46. Glutamine is linked to Glutamine (stimulated by SLC1A5)
47. Glutamine => Glutamate (catalysed by GLS)
48. Glutamate => alpha-Ketoglutaric acid
49. (BPTES, CB-839, L-DON) -| GLS
50. (OPi, Phenformin) -| [Electron transport chain: OXPHOS system in mitochondria]
51. Glutathione => GSSG (catalysed by GPX4)
52. GSSG + NADPH => Glutathione + NADP (catalysed by GSR)
53. Lactate <=> Pyruvate (catalysed by (LDHA, LDHB))
54. Lactate is linked to Lactate (stimulated by SLC16A3)
55. Lactate is linked to Lactate (stimulated by SLC16A1 (LOC100156854))

Members (35): GLS, MAPK1, RPS6KA3, TRAP1, ACSS1, SLC1A5, RPS6KA2, PGLS, GSR, NAMPT, LOC100156854, CPT1A, SLC16A3, LDHA, SLC2A1, LDHB, PFKFB2, PKLR, G6PD, GPX4, PDHA1, DLAT, DLD, RPS6KA1, MAPK3, BRAF, RAF1, ARAF, MITF, MAP2K1, MAP2K2, PPARGC1A, MTOR, RPTOR, MLST8

Compounds: OPi, FK866, SR-18292, L-Tyrosine, DET, NMN, 2-AAPA, DCA, BPTES, AZD8055, GSSG, XCT790, Glutathione, L-OH, Citric acid, Etomoxir, Acetate, Indole-5,6-quinone, Glucose, AZD2014, NADPH, FA-CoA, NAM, 2-Deoxy-D-glucose, Gamitrinib, L-DOPA, AZD3965, MTyr-OANPs, Pyruvate, Lactate, P-enolpyruvate, Fructose 6P, Acetyl-CoA, Glucose-6P, Isocitric acid, alpha-Ketoglutaric acid, succinyl-CoA, Succinate, Fumarate, Malate, Oxaloacetate, Glutamate, Glutamine, CB-839, L-DON, Fructose 1,6-bisphosphate, NADP, DETD-35, L-OOH, GMKX1778, NAD, Phenformin

Linked pathways: Electron transport chain: OXPHOS system in mitochondria; TCA cycle
Notes on components:
- TRAP1: Mitochondrial Hsp90
- Glucose-6P: Glucose-6-Phosphate (2-)
Literature for components:
- FK866: PMID 29309612
- DET: PMID 35231572
- 2-AAPA: PMID 30086340
- ACSS1: PMID 39579354
- DCA: PMID 31375515
- BPTES: PMID 26699902
- AZD8055: PMID 25297634
- XCT790: PMID 37758066
- Etomoxir: PMID 37419033
- 2-Deoxy-D-glucose: PMID 25218591, 39536973
- Gamitrinib: PMID 27043285
- MTyr-OANPs: PMID 38862714
- Glutamine: PMID 32620791
- CB-839: PMID 34862480
- L-DON: PMID 26139106
- RPS6KA1: PMID 29440170
- BRAF: PMID 23477830
References:
- Gopal YN et al. (2014) Inhibition of mTORC1/2 overcomes resistance to MAPK pathway inhibitors mediated by PGC1α and oxidative phosphorylation in melanoma. Cancer Res. PMID 25297634
- Chang MT et al. (2022) Phyto-sesquiterpene lactones DET and DETD-35 induce ferroptosis in vemurafenib sensitive and resistant melanoma via GPX4 inhibition and metabolic reprogramming. Pharmacol Res. PMID 35231572
- Houles T et al. (2018) RSK Regulates PFK-2 Activity to Promote Metabolic Rewiring in Melanoma. Cancer Res. PMID 29440170
- Zhang D et al. (2014) 2-Deoxy-D-glucose targeting of glucose metabolism in cancer cells as a potential therapy. Cancer Lett. PMID 25218591
- Stine ZE et al. (2022) Targeting cancer metabolism in the era of precision oncology. Nat Rev Drug Discov. PMID 34862480
- Haq R et al. (2013) Oncogenic BRAF regulates oxidative metabolism via PGC1α and MITF. Cancer Cell. PMID 23477830
- Aloia A et al. (2019) A Fatty Acid Oxidation-dependent Metabolic Shift Regulates the Adaptation of BRAF-mutated Melanoma to MAPK Inhibitors. Clin Cancer Res. PMID 31375515
- Rodrigues MF et al. (2016) Enhanced OXPHOS, glutaminolysis and β-oxidation constitute the metastatic phenotype of melanoma cells. Biochem J. PMID 26699902
- Li X et al. (2018) Glutathione reductase-mediated thiol oxidative stress suppresses metastasis of murine melanoma cells. Free Radic Biol Med. PMID 30086340
- Jeong DI et al. (2025) Cellulose nanocrystal-annealed hydrogel system for local chemo-metabolic therapy of melanoma. J Control Release. PMID 39536973
- Audrito V et al. (2018) Nicotinamide Phosphoribosyltransferase (NAMPT) as a Therapeutic Target in BRAF-Mutated Metastatic Melanoma. J Natl Cancer Inst. PMID 29309612
- Hernandez-Davies JE et al. (2015) Vemurafenib resistance reprograms melanoma cells towards glutamine dependence. J Transl Med. PMID 26139106
- Shen D et al. (2025) Metabolic reprogramming in melanoma therapy. Cell Death Discov. PMID 40617808
- Chen Y et al. (2024) Nutrient-delivery and metabolism reactivation therapy for melanoma. Nat Nanotechnol. PMID 38862714
- Shin S et al. (2023) Fatty acid oxidation supports melanoma cell migration through autophagy regulation. Biochem Biophys Res Commun. PMID 37419033
- Ishak Gabra MB et al. (2020) Dietary glutamine supplementation suppresses epigenetically-activated oncogenic pathways to inhibit melanoma tumour growth. Nat Commun. PMID 32620791
- Hlavaty SI et al. (2024) ACSS1-dependent acetate utilization rewires mitochondrial metabolism to support AML and melanoma tumor growth and metastasis. Cell Rep. PMID 39579354
- Fontana F et al. (2024) PGC1-α-driven mitochondrial biogenesis contributes to a cancer stem cell phenotype in melanoma. Biochim Biophys Acta Mol Basis Dis. PMID 37758066
- Zhang G et al. (2016) Targeting mitochondrial biogenesis to overcome drug resistance to MAPK inhibitors. J Clin Invest. PMID 27043285